Oxidative phosphorylation - Alkalihalobacillus sp. LMS39
KEGG pathway alkl00190
Organism: Alkalihalobacillus sp. LMS39 (Prokaryotes > Bacteria > Bacilli > Alkalihalobacillus)
Genes are placed on KEGG's reference pathway by orthology. The organism may not use every step.
Class: Metabolism > Energy metabolism

Reactions:
* Succinate + Quinone => Fumarate + Hydroquinone. Quinone + Succinate <=> Hydroquinone + Fumarate (R02164, EC 1.3.5.1). Catalysed by succinate dehydrogenase flavoprotein subunit: sdhA (MM271_19580); succinate dehydrogenase iron-sulfur subunit: sdhB (MM271_19575); succinate dehydrogenase cytochrome b subunit: MM271_19585.
* Ubiquinone + NADH + H+ => Ubiquinol + NAD+. Ubiquinone + NADH + H+ + 4 H+ <=> Ubiquinol + NAD+ + 4 H+ (R11945, EC 7.1.1.2). Catalysed by NADH-quinone oxidoreductase subunit A: MM271_22630; NADH-quinone oxidoreductase subunit B: MM271_22625; NADH-quinone oxidoreductase subunit C: MM271_22620; NADH-quinone oxidoreductase subunit D: MM271_22615; NADH-quinone oxidoreductase subunit H: nuoH (MM271_22610); NADH-quinone oxidoreductase subunit I: nuoI (MM271_22605); NADH-quinone oxidoreductase subunit J: MM271_22600; NADH-quinone oxidoreductase subunit K: nuoK (MM271_22595); NADH-quinone oxidoreductase subunit L: nuoL (MM271_22590); NADH-quinone oxidoreductase subunit M: MM271_22585; NADH-quinone oxidoreductase subunit N: nuoN (MM271_22580).

Other genes on the map:
* MM271_21085: NAD(P)/FAD-dependent oxidoreductase [K03885; EC 1.6.5.9]
* MM271_13805: ubiquinol-cytochrome c reductase iron-sulfur subunit [K03886; EC 7.1.1.8]
* MM271_13800: cytochrome b6 [K03887; EC 7.1.1.8]
* MM271_13795: c-type cytochrome [K03888; EC 7.1.1.8]
* cyoE (MM271_17370): heme o synthase [K02257; EC 2.5.1.141]
* MM271_17350: cytochrome C oxidase subunit IV family protein [K02277; EC 7.1.1.9]
* MM271_17355: cytochrome (ubi)quinol oxidase subunit III [K02276; EC 7.1.1.9]
* MM271_09760: cbb3-type cytochrome c oxidase subunit I [K02274; EC 7.1.1.9]
* ctaD (MM271_17360): cytochrome c oxidase subunit I [K02274; EC 7.1.1.9]
* MM271_09755: cytochrome c oxidase subunit II [K02275; EC 7.1.1.9]
* coxB (MM271_17365): cytochrome c oxidase subunit II [K02275; EC 7.1.1.9]
* MM271_17375: heme A synthase [K02259; EC 1.17.99.9]
* MM271_02570: cytochrome ubiquinol oxidase subunit I [K00425; EC 7.1.1.7]
* MM271_02905: cytochrome ubiquinol oxidase subunit I [K00425; EC 7.1.1.7]
* MM271_15265: cytochrome ubiquinol oxidase subunit I [K00425; EC 7.1.1.7]
* MM271_02575: cytochrome d ubiquinol oxidase subunit II [K00426; EC 7.1.1.7]
* MM271_02900: cytochrome d ubiquinol oxidase subunit II [K00426; EC 7.1.1.7]
* MM271_15260: cytochrome d ubiquinol oxidase subunit II [K00426; EC 7.1.1.7]
* atpA (MM271_22665): F0F1 ATP synthase subunit alpha [K02111; EC 7.1.2.2, 7.2.2.1]
* atpD (MM271_22655): F0F1 ATP synthase subunit beta [K02112; EC 7.1.2.2, 7.2.2.1]
* MM271_22660: F0F1 ATP synthase subunit gamma [K02115]
* MM271_22670: F0F1 ATP synthase subunit delta [K02113]
* MM271_22650: F0F1 ATP synthase subunit epsilon [K02114]
* atpB (MM271_22685): F0F1 ATP synthase subunit A [K02108]
* atpF (MM271_22675): F0F1 ATP synthase subunit B [K02109]
* atpE (MM271_22680): F0F1 ATP synthase subunit C [K02110]
* MM271_15305: manganese-dependent inorganic pyrophosphatase [K15986; EC 3.6.1.1]
* ppaX (MM271_21690): pyrophosphatase PpaX [K06019; EC 3.6.1.1]
* MM271_08870: RNA degradosome polyphosphate kinase [K00937; EC 2.7.4.1]
* MM271_21130: NAD(P)/FAD-dependent oxidoreductase

Modules complete in this genome:
* Cytochrome bc1 complex respiratory unit (M00151)
* Cytochrome c oxidase, prokaryotes (M00155)
* F-type ATPase, prokaryotes and chloroplasts (M00157)
